Target: Zfand2b
Organism: Mus musculus (translated from human by orthology)
Evidence: text mining, prediction, high-throughput screens or automatic expansion of pathway diagrams; not curated as such by hand
Identifier: Q91X58
Protein name: AN1-type zinc finger protein 2B

Text-mined or predicted regulation:
Transcription factors without a cited paper, each regulates transcription of Zfand2b: Arid2, Hbp1 [ReMap, DoRothEA confidence D]; Cebpa, E2f1, E2f4, Ets1, Tfap2c [PAZAR, DoRothEA confidence D]; Hnf4a [ENCODE-proximal, HOCOMOCO, PAZAR, DoRothEA confidence C]